Organism: Iocasia fonsfrigidae NS-1, genome GCF_017751145.1 (Clostridia); 6 of 8 orthologous groups of one pathway present.

- CysN, Sulfate adenylyltransferase large subunit (COG2895; EC 2.7.7.4): GM661_RS17950 (WP_230868029.1, 608 aa)
- MET3, Sulfate adenylyltransferase small subunit (COG2046; EC 2.7.7.4): GM661_RS17310 (WP_230867916.1, 386 aa)
- CysC, Adenylylsulfate kinase (COG0529; EC 2.7.1.25): GM661_RS17950 (WP_230868029.1, 608 aa)
- CysH, Phosphoadenylyl sulfate (PAPS) reductase (COG0175; EC 1.8.4.8): GM661_RS17955 (WP_230868030.1, 299 aa)
- CysE, Serine acetyltransferase (COG1045; EC 2.3.1.30): GM661_RS18475 (WP_230868127.1, 215 aa)
- CysK, Cysteine synthase (COG0031; EC 2.5.1.47): GM661_RS18470 (WP_230868126.1, 305 aa)
Not found in this genome: CysJ (COG0369), CysI (COG0155)

Pathway or system: Cysteine biosynthesis.
